A KEGG organism pathway
Organism: Ahrensia marina (Prokaryotes > Bacteria > Alphaproteobacteria > Ahrensia)
The steps and any description are KEGG's general ones. This genome's genes are matched to them by orthology.

## Reaction sequence 1
(1) L-Serine => O-Acetyl-L-serine. L-Serine + Acetyl-CoA <=> O-Acetyl-L-serine + CoA (R00586, EC 2.3.1.30). Catalysed by serine O-acetyltransferase: epsC (ABWH92_11840).
(2) O-Acetyl-L-serine + Hydrogen sulfide => L-Cysteine. O-Acetyl-L-serine + Hydrogen sulfide <=> L-Cysteine + Acetate (R00897, EC 2.5.1.47). Catalysed by cysteine synthase: cysK (ABWH92_03385), ABWH92_08875.

## Further reactions
* Sulfate <=> Adenylyl sulfate. ATP + Sulfate <=> Diphosphate + Adenylyl sulfate (R00529, EC 2.7.7.4). Catalysed by sulfate adenylyltransferase subunit 1: cysN (ABWH92_16310); sulfate adenylyltransferase subunit 2: cysD (ABWH92_16305).
* 3'-Phosphoadenylyl sulfate => Sulfite. Thioredoxin + 3'-Phosphoadenylyl sulfate <=> Thioredoxin disulfide + Sulfite + Adenosine 3',5'-bisphosphate (R02021, EC 1.8.4.8). Catalysed by phosphoadenosine phosphosulfate reductase: ABWH92_16300.
* Sulfite <=> Hydrogen sulfide. Hydrogen sulfide + 3 NADP+ + 3 H2O <=> Sulfite + 3 NADPH + 3 H+ (R00858, EC 1.8.1.2). Catalysed by sulfite reductase (NADPH) hemoprotein beta-component: ABWH92_16280.
* 3'-Phosphoadenylyl sulfate => Adenylyl sulfate. 3'-Phosphoadenylyl sulfate + H2O <=> Adenylyl sulfate + Orthophosphate (R00508, EC 3.1.3.7). Catalysed by 3'(2'), 5'-bisphosphate nucleotidase: cysQ (ABWH92_10750).
* O-Succinyl-L-homoserine + Hydrogen sulfide => Succinate + L-Homocysteine. O-Succinyl-L-homoserine + Hydrogen sulfide <=> L-Homocysteine + Succinate (R01288, EC 2.5.1.48, 2.5.1.-). Catalysed by cystathionine gamma-synthase: ABWH92_12135; O-succinylhomoserine sulfhydrylase: metZ (ABWH92_02955).
* Hydrogen sulfide => Polysulfide. n Hydrogen sulfide + n Quinone <=> Polysulfide + n Hydroquinone (R10152, EC 1.8.5.4). Catalysed by sulfide:quinone oxidoreductase: ABWH92_06050.
* Thiosulfate => Sulfite. Thiosulfate + Cyanide ion <=> Sulfite + Thiocyanate (R01931, EC 2.8.1.1). Catalysed by thiosulfate/3-mercaptopyruvate sulfurtransferase: sseA (ABWH92_15620).
* L-Homoserine => O-Succinyl-L-homoserine. Succinyl-CoA + L-Homoserine <=> CoA + O-Succinyl-L-homoserine (R01777, EC 2.3.1.46). Catalysed by homoserine O-acetyltransferase/O-succinyltransferase: ABWH92_04940, ABWH92_11295.

## Other genes on the map
* ABWH92_12870: ABC transporter ATP-binding protein [K15555; EC 7.6.2.14]

Name of this pathway: Sulfur metabolism - Ahrensia marina
KEGG pathway amax00920
Class: Metabolism > Energy metabolism

Sulfur is an essential element for life and the metabolism of organic sulfur compounds plays an important role in the global sulfur cycle. Sulfur occurs in various oxidation states ranging from +6 in sulfate to -2 in sulfide (H2S). Sulfate reduction can occur in both an energy consuming assimilatory pathway and an energy producing dissimilatory pathway. The assimilatory pathway, which is found in a wide range of organisms, produces reduced sulfur compounds for the biosynthesis of S-containing amino acids and does not lead to direct excretion of sulfide. In the dissimilatory pathway, which is restricted to obligatory anaerobic bacterial and archaeal lineages, sulfate (or sulfur) is the terminal electron acceptor of the respiratory chain producing large quantities of inorganic sulfide. Both pathways start from the activation of sulfate by reaction with ATP to form adenylyl sulfate (APS). In the assimilatory pathway APS is converted to 3'-phosphoadenylyl sulfate (PAPS) and then reduced to sulfite, and sulfite is further reduced to sulfide by the assimilatory sulfite reductase. In the dissimilatory pathway APS is directly reduced to sulfite, and sulfite is further reduced to sulfide by the dissimilatory sulfite reductase. The capacity for oxidation of sulfur is quite widespread among bacteria and archaea, comprising phototrophs and chemolithoautotrophs. The SOX (sulfur-oxidation) system is a well-known sulfur oxidation pathway and is found in both photosynthetic and non-photosynthetic sulfur-oxidizing bacteria. Green sulfur bacteria and purple sulfur bacteria carry out anoxygenic photosynthesis with reduced sulfur compounds such as sulfide and elemental sulfur, as well as thiosulfate (in some species with the SOX system), as the electron donor for photoautotrophic growth. In some chemolithoautotrophic sulfur oxidizers (such as Thiobacillus denitrificans), it has been suggested that dissimilatory sulfur reduction enzymes operate in the reverse direction, forming a sulfur oxidation pathway from sulfite to APS and then to sulfate.

## Modules complete in this genome
* Cysteine biosynthesis, serine => cysteine (M00021)
